One subsystem of EMBL GEMs Nonomuraea coxensis DSM 45129, a genome-scale metabolic model of Nonomuraea coxensis DSM 45129: 22 reactions and 33 genes.
The model file names no subsystems; reactions are grouped by the subsystem or pathway that their identifiers have in BiGG, VMH, KEGG or MetaCyc, so a group may be only a fragment of its pathway.

reaction | equation | compartment | EC | gene rule | PMID
Adenylosuccinate synthase | L-Aspartate + GTP + IMP → N6-(1,2-Dicarboxyethyl)-AMP + GDP + 2 H+ + Phosphate | cytosol | 6.3.4.4 | WP_026214187.1 | -
Adenylsuccinate lyase | N6-(1,2-Dicarboxyethyl)-AMP ⇌ AMP + Fumarate | cytosol | 4.3.2.2 | WP_020546905.1 | -
Adenylosuccinate lyase | (S)-2-[5-Amino-1-(5-phospho-D-ribosyl)imidazole-4-carboxamido]succinate ⇌ 5-Amino-1-(5-Phospho-D-ribosyl)imidazole-4-carboxamide + Fumarate | cytosol | 4.3.2.2 | WP_020546905.1 | -
Phosphoribosylaminoimidazolecarboxamide formyltransferase | 10-Formyltetrahydrofolate + 5-Amino-1-(5-Phospho-D-ribosyl)imidazole-4-carboxamide ⇌ 5-Formamido-1-(5-phospho-D-ribosyl)imidazole-4-carboxamide + 5,6,7,8-Tetrahydrofolate | cytosol | 2.1.2.3 | WP_020542176.1 | -
IMP cyclohydrolase | H2O + IMP ⇌ 5-Formamido-1-(5-phospho-D-ribosyl)imidazole-4-carboxamide | cytosol | 3.5.4.10 | WP_020542176.1 | -
Phosphoribosylglycinamide formyltransferase | 10-Formyltetrahydrofolate + N1-(5-Phospho-D-ribosyl)glycinamide ⇌ N2-Formyl-N1-(5-phospho-D-ribosyl)glycinamide + H+ + 5,6,7,8-Tetrahydrofolate | cytosol | 2.1.2.2 | WP_084685484.1 | -
Phosphoribosylformylglycinamidine synthase | ATP + N2-Formyl-N1-(5-phospho-D-ribosyl)glycinamide + L-Glutamine + H2O → ADP + 2-(Formamido)-N1-(5-phospho-D-ribosyl)acetamidine + L-Glutamate + H+ + Phosphate | cytosol | 6.3.5.3 | WP_026214544.1 and WP_026214545.1 | -
Phosphoribosylaminoimidazole synthase | ATP + 2-(Formamido)-N1-(5-phospho-D-ribosyl)acetamidine → ADP + 5-amino-1-(5-phospho-D-ribosyl)imidazole + 2 H+ + Phosphate | cytosol | 6.3.3.1 | WP_020544229.1 | -
Aspartate carbamoyltransferase | L-Aspartate + Carbamoyl phosphate → N-Carbamoyl-L-aspartate + H+ + Phosphate | cytosol | 2.1.3.2 | WP_020541691.1 | -
Dihydroorotase | (S)-Dihydroorotate + H2O ⇌ N-Carbamoyl-L-aspartate + H+ | cytosol | 3.5.2.3 | WP_020541488.1 or WP_020541692.1 or WP_020545954.1 | -
CTP synthase (glutamine) | ATP + L-Glutamine + H2O + UTP → ADP + CTP + L-Glutamate + 2 H+ + Phosphate | cytosol | 6.3.4.2 | WP_020547981.1 or WP_033407731.1 | -
Dihydoorotic acid dehydrogenase (quinone8) | (S)-Dihydroorotate + Ubiquinone-8 → Orotate + Ubiquinol-8 | cytosol | - | WP_026214551.1 | -
Orotate phosphoribosyltransferase | Orotidine 5'-phosphate + Diphosphate ⇌ Orotate + 5-Phospho-alpha-D-ribose 1-diphosphate | cytosol | 2.4.2.10 | WP_020542497.1 | -
Glutamine phosphoribosyldiphosphate amidotransferase | L-Glutamine + H2O + 5-Phospho-alpha-D-ribose 1-diphosphate → L-Glutamate + Diphosphate + 5-Phospho-beta-D-ribosylamine | cytosol | 2.4.2.14 | WP_020543822.1 or WP_020544228.1 | -
Phosphoribosylglycinamide synthase | ATP + Glycine + 5-Phospho-beta-D-ribosylamine ⇌ ADP + N1-(5-Phospho-D-ribosyl)glycinamide + H+ + Phosphate | cytosol | 6.3.4.13 | WP_026214184.1 | -
GAR transformylase-T | ATP + Formate + N1-(5-Phospho-D-ribosyl)glycinamide → ADP + N2-Formyl-N1-(5-phospho-D-ribosyl)glycinamide + H+ + Phosphate | cytosol | 2.1.2.- | WP_020546089.1 | -
Dihydroorotic acid (menaquinone-8) | (S)-Dihydroorotate + Menaquinone 8 → Menaquinol 8 + Orotate | cytosol | - | WP_026214551.1 or (WP_026214022.1 and WP_033408394.1) | -
IMP dehydrogenase | H2O + IMP + NAD+ → H+ + NADH + Xanthosine 5'-phosphate | cytosol | 1.1.1.205 | WP_020539897.1 or WP_020542244.1 or WP_033407773.1 or WP_063711645.1 or (WP_020542244.1 and WP_020542245.1 and WP_026214616.1) | -
GMP synthase | ATP + Ammonium + Xanthosine 5'-phosphate → AMP + GMP + 2 H+ + Diphosphate | cytosol | 6.3.5.2 | WP_020541542.1 or WP_020547208.1 | -
GMP synthase | ATP + L-Glutamine + H2O + Xanthosine 5'-phosphate → AMP + L-Glutamate + GMP + 2 H+ + Diphosphate | cytosol | 6.3.5.2 | WP_020541542.1 or WP_020542225.1 or WP_020547208.1 | -
Orotidine-5'-phosphate decarboxylase | H+ + Orotidine 5'-phosphate → CO2 + UMP | cytosol | 4.1.1.23 | WP_020541697.1 or WP_020547219.1 | -
Phosphoribosylaminoimidazolesuccinocarboxamide synthase | 5-amino-1-(5-phospho-D-ribosyl)imidazole-4-carboxylate + L-Aspartate + ATP → (S)-2-[5-Amino-1-(5-phospho-D-ribosyl)imidazole-4-carboxamido]succinate + ADP + H+ + Phosphate | cytosol | 6.3.2.6 | WP_020542485.1 | -

Genes: WP_020546905.1, WP_026214187.1, WP_020542176.1, WP_020541691.1, WP_020547981.1, WP_033407731.1, WP_026214551.1, WP_026214022.1, WP_033408394.1, WP_020541488.1, WP_020541692.1, WP_020545954.1, WP_084685484.1, WP_020546089.1, WP_020543822.1, WP_020544228.1, WP_020541542.1, WP_020547208.1, WP_020542225.1, WP_020539897.1, WP_020542244.1, WP_033407773.1, WP_063711645.1, WP_020542245.1, WP_026214616.1, WP_020541697.1, WP_020547219.1, WP_020542497.1, WP_026214184.1, WP_020544229.1, WP_020542485.1, WP_026214544.1, WP_026214545.1

Subsystem: Purine and Pyrimidine Biosynthesis